RNA homeostasis > mRNA degradation > Exosome RNA surveillance complex > EXO9 core complex > component *(RRP4)
Solanum tuberosum, MapMan bin assignment (Mercator4 v7, UniTato)

Identifier: 16.1.4.1.7
Parent bin: RNA homeostasis > mRNA degradation > Exosome RNA surveillance complex > EXO9 core complex

Genes assigned to this bin (1):
- Soltu.DM.09G022460
